# Porphyrin metabolism - Solea solea (common sole)
KEGG pathway ssoe00860
Organism: Solea solea (common sole) (Eukaryotes > Animals > Fishes > other Teleostei)
Derived from the reference map by orthology, which does not show that the pathway is active here.
Class: Metabolism > Metabolism of cofactors and vitamins

[Heme biosynthesis, animals and fungi, glycine => heme (module M00868, complete in this genome)]
Step 1: Glycine => 5-Aminolevulinate. Succinyl-CoA + Glycine <=> 5-Aminolevulinate + CoA + CO2 (R00830, EC 2.3.1.37). Catalysed by 5-aminolevulinate synthase: alas1 (131461466), 131469150, alas2 (131469180).
Step 2: 5-Aminolevulinate => Porphobilinogen. 2 5-Aminolevulinate <=> Porphobilinogen + 2 H2O (R00036, EC 4.2.1.24). Catalysed by porphobilinogen synthase: alad (131446535).
Step 3: Porphobilinogen => Hydroxymethylbilane. 4 Porphobilinogen + H2O <=> Hydroxymethylbilane + 4 Ammonia (R00084, EC 2.5.1.61). Catalysed by hydroxymethylbilane synthase: 131462744.
Step 4: Hydroxymethylbilane => Uroporphyrinogen III. Hydroxymethylbilane <=> Uroporphyrinogen III + H2O (R03165, EC 4.2.1.75). Catalysed by uroporphyrinogen-III synthase: uros (131448065).
Step 5: Uroporphyrinogen III => Coproporphyrinogen III. Uroporphyrinogen III <=> Coproporphyrinogen III + 4 CO2 (R03197, EC 4.1.1.37). Catalysed by uroporphyrinogen decarboxylase: urod (131468439).
Step 6: Coproporphyrinogen III => Protoporphyrinogen IX. Coproporphyrinogen III + Oxygen <=> Protoporphyrinogen IX + 2 CO2 + 2 H2O (R03220, EC 1.3.3.3). Catalysed by coproporphyrinogen III oxidase: cpox (131465292).
Step 7: Protoporphyrinogen IX => Protoporphyrin. Protoporphyrinogen IX + 3 Oxygen <=> Protoporphyrin + 3 Hydrogen peroxide (R03222, EC 1.3.3.4). Catalysed by protoporphyrinogen/coproporphyrinogen III oxidase: ppox (131471587).
Step 8: Protoporphyrin => Heme. Protoporphyrin + Fe2+ <=> Heme + 2 H+ (R00310, EC 4.98.1.1). Catalysed by protoporphyrin/coproporphyrin ferrochelatase: fech (131446493).

[Heme biosynthesis, bacteria, glutamyl-tRNA => coproporphyrin III => heme (module M00926, partly present)]
Step 1: L-Glutamyl-tRNA(Glu) => (S)-4-Amino-5-oxopentanoate. Reaction R04109. No gene is listed for this step.
Step 2: (S)-4-Amino-5-oxopentanoate => 5-Aminolevulinate. Reaction R02272. No gene is listed for this step.
Step 3: 5-Aminolevulinate => Porphobilinogen. Reaction R00036 (alad), as in step 2 of module M00868.
Step 4: Porphobilinogen => Hydroxymethylbilane. Reaction R00084 (131462744), as in step 3 of module M00868.
Step 5: Hydroxymethylbilane => Uroporphyrinogen III. Reaction R03165 (uros), as in step 4 of module M00868.
Step 6: Uroporphyrinogen III => Coproporphyrinogen III. Reaction R03197 (urod), as in step 5 of module M00868.
Step 7: Coproporphyrinogen III => Coproporphyrin III. Coproporphyrinogen III + 3 Oxygen <=> Coproporphyrin III + 3 Hydrogen peroxide (R04178, EC 1.3.3.15). Catalysed by protoporphyrinogen/coproporphyrinogen III oxidase: ppox.
Step 8: Coproporphyrin III => Fe-coproporphyrin III. Fe-coproporphyrin III + 2 H+ <=> Coproporphyrin III + Fe2+ (R11329, EC 4.99.1.9). Catalysed by protoporphyrin/coproporphyrin ferrochelatase: fech.
Step 9: Fe-coproporphyrin III => Heme. Reaction R11522. No gene is listed for this step.

[Further reactions]
L-Glutamate => L-Glutamyl-tRNA(Glu). tRNA(Glu) + L-Glutamate + ATP <=> L-Glutamyl-tRNA(Glu) + Diphosphate + AMP (R05578, EC 6.1.1.17). Catalysed by glutamyl-tRNA synthetase: ears2 (131466973); bifunctional glutamyl/prolyl-tRNA synthetase: eprs1 (131459251).
Cob(II)yrinate a,c diamide => Adenosyl cobyrinate a,c diamide. 2 ATP + 2 Cob(II)yrinate a,c diamide + [Reduced NADPH---hemoprotein reductase] <=> 2 Triphosphate + 2 Adenosyl cobyrinate a,c diamide + [Oxidized NADPH---hemoprotein reductase] (R12184, EC 2.5.1.17). Catalysed by cob(I)alamin adenosyltransferase: mmab (131463541).
Cob(I)yrinate a,c diamide => Adenosyl cobyrinate a,c diamide. Cob(I)yrinate a,c diamide + ATP <=> Adenosyl cobyrinate a,c diamide + Triphosphate (R05220, EC 2.5.1.17). Catalysed by cob(I)alamin adenosyltransferase: mmab.
Uroporphyrinogen I => Coproporphyrinogen I. Uroporphyrinogen I <=> Coproporphyrinogen I + 4 CO2 (R04972, EC 4.1.1.37). Catalysed by uroporphyrinogen decarboxylase: urod.
Heme <=> Biliverdin + Fe2+. Heme + 3 [Reduced NADPH---hemoprotein reductase] + 3 Oxygen <=> Biliverdin + CO + Fe2+ + 3 [Oxidized NADPH---hemoprotein reductase] + 3 H2O (R00311, EC 1.14.14.18). Catalysed by heme oxygenase 1: 131466690, hmox1a (131475571); heme oxygenase 2: hmox2b (131475560).
Fe2+ => Fe3+. Oxygen + 4 Fe2+ + 4 H+ <=> 4 Fe3+ + 2 H2O (R00078, EC 1.16.3.1). Catalysed by ferritin heavy chain: zgc:56095 (131448404), fth1a (131459177), fth1b (131469427), 131475156; ceruloplasmin: cp (131466157); hephaestin: hephl1b (131458846); frataxin: fxn (131464539).
Biliverdin => Bilirubin. Bilirubin + NAD+ <=> Biliverdin + NADH + H+ (R02391, EC 1.3.1.24). Catalysed by biliverdin reductase: blvra (131470437); biliverdin reductase / flavin reductase: blvrb (131462914).
Bilirubin => Bilirubin beta-diglucuronide. 2 UDP-glucuronate + Bilirubin <=> 2 UDP + Bilirubin beta-diglucuronide (R02389, EC 2.4.1.17). Catalysed by glucuronosyltransferase: 131446472, 131448477, 131454639, 131455656, ugt5g1 (131457197), 131457701, 131458461, 131458466, 131458473, 131458794, 131458795, 131459125, 131459306, 131459307, 131459511, 131459512, 131459513, 131463495, 131463649, 131464552, 131464666, 131469456, 131469728.
Bilirubin beta-diglucuronide => D-Urobilinogen. Bilirubin beta-diglucuronide + 2 H2O + 3 Reduced acceptor <=> D-Urobilinogen + 2 D-Glucuronate + 3 Acceptor (R04979, EC 3.2.1.31). Catalysed by beta-glucuronidase: gusb (131458743).
Biliverdin => Bilirubin. Bilirubin + NADP+ <=> Biliverdin + NADPH + H+ (R02393, EC 1.3.1.24). Catalysed by biliverdin reductase: blvra; biliverdin reductase / flavin reductase: blvrb.
Heme => Cytochrome c. Cytochrome c <=> Apocytochrome c + Heme (R02480, EC 4.4.1.17). Catalysed by cytochrome c heme-lyase: 131469221.
Heme => Heme O. Heme + H2O + trans,trans-Farnesyl diphosphate <=> Heme O + Diphosphate (R07411, EC 2.5.1.141). Catalysed by heme o synthase: cox10 (131448204).
Heme O => Heme A. Heme O + H2O + 2 Acceptor <=> Heme A + 2 Reduced acceptor (R07412, EC 1.17.99.9). Catalysed by heme a synthase: cox15 (131473876).
Cob(I)alamin => Cobamide coenzyme. ATP + Cob(I)alamin <=> Triphosphate + Cobamide coenzyme (R01492, EC 2.5.1.17). Catalysed by cob(I)alamin adenosyltransferase: mmab.
Cobinamide => Adenosyl cobinamide. ATP + Cobinamide <=> Triphosphate + Adenosyl cobinamide (R07268, EC 2.5.1.17). Catalysed by cob(I)alamin adenosyltransferase: mmab.

[Modules complete in this genome]
Heme biosynthesis, animals and fungi, glycine => heme (M00868)
